One subsystem of EMBL GEMs Agromyces subbeticus DSM 16689, a genome-scale metabolic model of Agromyces subbeticus DSM 16689: 6 reactions and 9 genes.
The model file names no subsystems; reactions are grouped by the subsystem or pathway that their identifiers have in BiGG, VMH, KEGG or MetaCyc, so a group may be only a fragment of its pathway.

- L-Alanine ⇌ D-Alanine in the cytosol. Alanine racemase (EC 5.1.1.1), encoded by WP_022893840.1.
- 2-Oxoglutarate + L-Alanine ⇌ L-Glutamate + Pyruvate in the cytosol. L-alanine transaminase (EC 2.6.1.2), encoded by WP_022891951.1 or WP_022894483.1.
- 2-Oxoglutarate + L-Aspartate ⇌ L-Glutamate + Oxaloacetate in the cytosol. Aspartate transaminase (EC 2.6.1.1), encoded by WP_022891462.1 or WP_022891487.1 or WP_022892691.1 or WP_022894483.1 or WP_051159203.1.
- L-Aspartate + ATP + Ammonium → AMP + L-Asparagine + H+ + Diphosphate in the cytosol. Asparagine synthetase (EC 6.3.1.1), no gene assigned.
- L-Aspartate + H2O + O2 → Hydrogen peroxide + Ammonium + Oxaloacetate in the cytosol. L-aspartate oxidase (EC 1.4.3.2), encoded by WP_022894261.1.
- L-Aspartate → Fumarate + Ammonium in the cytosol. L-aspartase (EC 4.3.1.1), encoded by WP_022893522.1.

Subsystem: Alanine and Aspartate Metabolism